Glycine biosynthesis in Bordetella genomosp. 8

Class: Amino-acid biosynthesis. Proteins placed by automatic annotation (unreviewed entries).

Sub-pathway: glycine from L-serine
Step 1 of 1: glycine hydroxymethyltransferase (EC 2.1.2.1). Genes: glyA (CAL12_24705, A0A1W6YSV5)
  (6R)-5,10-methylene-5,6,7,8-tetrahydrofolate + glycine + H2O = (6S)-5,6,7,8-tetrahydrofolate + L-serine [RHEA:15481]
